Organism: Streptomyces populi. Proteins placed by automatic annotation (unreviewed entries).

Other members. Genes: CW362_38065 (A0A2I0SD74), CW362_19550 (A0A2I0SNB7)

Pathway: protein glycosylation (protein modification) in Streptomyces populi.
